Citric acid cycle in Bifidobacterium bifidum ERR1022335
Subsystem of AGORA2 Bifidobacterium bifidum ERR1022335, a genome-scale metabolic model of Bifidobacterium bifidum ERR1022335, version 2.01. It holds 13 reactions and 6 genes.

1. aconitase (half-reaction A, Citrate hydro-lyase) (ACONTa), EC 4.2.1.3
   Citrate <-> cis-Aconitate + H2O  (cytosol)
   Genes: unknown gene and ERR1022335.contigs.RAST.CDS.1441
   MetaNetX MNXR443

2. aconitase (half-reaction B, Isocitrate hydro-lyase) (ACONTb), EC 4.2.1.3
   cis-Aconitate + H2O <-> Isocitrate  (cytosol)
   Genes: ERR1022335.contigs.RAST.CDS.1441 and unknown gene
   MetaNetX MNXR30609

3. Oxaloacetate synthase, reversible (OAASr), EC 2.3.3.1, 2.3.3.3, 4.1.3.7
   Citrate + CoA + H+ <-> Acetyl-CoA + H2O + Oxaloacetate  (cytosol)
   Genes: ERR1022335.contigs.RAST.CDS.477
   MetaNetX MNXR1298

4. Malate Dehydrogenase (MDH), EC 1.1.1.299, 1.1.1.37
   L-malate + NAD+ <-> H+ + NADH + Oxaloacetate  (cytosol)
   Rhea 21435; KEGG R00342; MetaNetX MNXR101439

5. phosphoenolpyruvate carboxykinase (PPCK), EC 4.1.1.49
   ATP + Oxaloacetate -> ADP + CO2 + Phosphoenolpyruvate  (cytosol)

6. succinate dehyrdogenase (SUCD4), EC 1.3.99.1
   FADH2 + Ubiquinone-8 <-> FAD + Ubiquinol-8  (cytosol)
   Genes: ERR1022335.contigs.RAST.CDS.358 and ERR1022335.contigs.RAST.CDS.353
   MetaNetX MNXR84240

7. fumarate reductase (FRD2), EC 1.3.99.1
   Fumarate + Menaquinol 8 -> Menaquinone 8 + Succinate  (cytosol)
   Genes: ERR1022335.contigs.RAST.CDS.353 or (ERR1022335.contigs.RAST.CDS.358 and ERR1022335.contigs.RAST.CDS.353)
   MetaNetX MNXR26704

8. succinate dehydrogenase (SUCD1), EC 1.3.5.2
   FAD + Succinate <-> FADH2 + Fumarate  (cytosol)
   Genes: ERR1022335.contigs.RAST.CDS.358 and unknown gene and ERR1022335.contigs.RAST.CDS.353
   MetaNetX MNXR82874

9. fumarate reductase (FRD3), EC 1.3.99.1
   2-Demethylmenaquinol 8 + Fumarate -> 2-Demethylmenaquinone 8 + Succinate  (cytosol)
   Genes: ERR1022335.contigs.RAST.CDS.353 or (ERR1022335.contigs.RAST.CDS.358 and ERR1022335.contigs.RAST.CDS.353)
   MetaNetX MNXR69006

10. succinate dehydrogenase (irreversible) (SUCDi), EC 1.3.5.2
   Ubiquinone-8 + Succinate -> Fumarate + Ubiquinol-8  (cytosol)
   Genes: ERR1022335.contigs.RAST.CDS.353 or (ERR1022335.contigs.RAST.CDS.358 and ERR1022335.contigs.RAST.CDS.353)
   MetaNetX MNXR69008

11. fumarate reductase (FRD7), EC 1.3.99.1
   Fumarate + Ubiquinol-8 -> Ubiquinone-8 + Succinate  (cytosol)

12. succinyl-CoA synthetase (ADP-forming) (SUCOAS), EC 6.2.1.5
   ATP + CoA + Succinate <-> ADP + phosphate + Succinyl-CoA  (cytosol)
   Genes: ERR1022335.contigs.RAST.CDS.127 and ERR1022335.contigs.RAST.CDS.126
   MetaNetX MNXR4958

13. Fumarase (FUM), EC 4.2.1.2
   Fumarate + H2O <-> L-malate  (cytosol)
   Rhea 12463; KEGG R01082; MetaNetX MNXR99705

Genes: ERR1022335.contigs.RAST.CDS.1441, ERR1022335.contigs.RAST.CDS.353, ERR1022335.contigs.RAST.CDS.358, ERR1022335.contigs.RAST.CDS.477, ERR1022335.contigs.RAST.CDS.127, ERR1022335.contigs.RAST.CDS.126